Organism: Cupriavidus necator H16. Proteins placed by automatic annotation (unreviewed entries).

Sub-pathway: L-valine from pyruvate
Step 1 of 4: acetolactate synthase (EC 2.2.1.6). Genes: ilvH (H16_A1036, Q0KCU3), ilvB (H16_A1035, Q0KCU4)
  2 pyruvate + H(+) = (2S)-2-acetolactate + CO2 [RHEA:25249]
Step 3 of 4: dihydroxy-acid dehydratase (EC 4.2.1.9). Genes: ilvD (H16_A2987, Q0K7F8)
  (2R)-2,3-dihydroxy-3-methylbutanoate = 3-methyl-2-oxobutanoate + H2O [RHEA:24809]
  (2R,3R)-2,3-dihydroxy-3-methylpentanoate = (S)-3-methyl-2-oxopentanoate + H2O [RHEA:27694]
Step 3 of 4: dihydroxy-acid dehydratase (EC 4.2.1.9). Genes: ilvD (H16_B0280, Q0K4J3)
  (2R,3R)-2,3-dihydroxy-3-methylpentanoate = (S)-3-methyl-2-oxopentanoate + H2O [RHEA:27694]
  (2R)-2,3-dihydroxy-3-methylbutanoate = 3-methyl-2-oxobutanoate + H2O [RHEA:24809]
Step 4 of 4: branched-chain-amino-acid transaminase (EC 2.6.1.42). Genes: ilvE (H16_A0561, Q0KE61)
  L-leucine + 2-oxoglutarate = 4-methyl-2-oxopentanoate + L-glutamate [RHEA:18321]
  L-valine + 2-oxoglutarate = 3-methyl-2-oxobutanoate + L-glutamate [RHEA:24813]
  L-isoleucine + 2-oxoglutarate = (S)-3-methyl-2-oxopentanoate + L-glutamate [RHEA:24801]

Pathway: L-valine biosynthesis (amino-acid biosynthesis) in Cupriavidus necator H16.
